# Lipid metabolism > lipid degradation > phospholipase activities > phospholipase A1 activities > phosphatidylglycerol lipase (PLIP1)

Organism: Salvia bowleyana
Source: MapMan bin assignment (PLAZA 5.0)

Genes assigned to this bin (3):
- SalBow2G1781
- SalBow3G1855
- SalBow5G1939

Identifier: 5.7.2.1.3
Parent bin: Lipid metabolism > lipid degradation > phospholipase activities > phospholipase A1 activities
